# beta-Lactam resistance - Brevibacillus parabrevis
KEGG pathway bpab01501
Organism: Brevibacillus parabrevis (Prokaryotes > Bacteria > Bacilli > Brevibacillus)
Projected from a reference pathway through KEGG orthologs, so not all of it need apply to this organism.
Class: Human Diseases > Drug resistance: antimicrobial

## Interactions and regulation (reference wiring, genes placed by orthology)
  beta-Lactam antibiotics inhibits PSE45_19510 [mrcA], PSE45_20165 [pbp2A], the complex of PSE45_07730 [acrB] group (PSE45_07730 [acrB], PSE45_12525 [acrB], PSE45_15205 [acrB], PSE45_23660 [acrB], PSE45_26255 [acrB]) + PSE45_06855 [acrA] group (PSE45_06855 [acrA], PSE45_07725 [acrA], PSE45_12520 [acrA], PSE45_13900 [acrA], PSE45_15200 [acrA], PSE45_23665 [acrA], PSE45_26260 [acrA]) and PSE45_19715 [abcA].
  beta-Lactam antibiotics indirectly activates PSE45_02730 [oppA] group (PSE45_02730 [oppA], PSE45_02745 [oppA], PSE45_02750 [oppA], PSE45_02755 [oppA], PSE45_04295 [oppA], PSE45_09785 [oppA], PSE45_11805 [oppA], PSE45_12640 [oppA], PSE45_13305 [oppA], PSE45_15640 [oppA], PSE45_20380 [oppA], PSE45_20450 [oppA], PSE45_21370 [oppA], PSE45_21650 [oppA], PSE45_21980 [oppA], PSE45_22730 [oppA], PSE45_24645 [oppA], PSE45_08730 [oppB], PSE45_11810 [oppB], PSE45_12645 [oppB], PSE45_13285 [oppB], PSE45_20400 [oppB], PSE45_22750 [oppB], PSE45_08735 [oppC], PSE45_11815 [oppC], PSE45_12650 [oppC], PSE45_13290 [oppC], PSE45_20395 [oppC], PSE45_22745 [oppC], PSE45_08740 [oppD], PSE45_11820 [oppD], PSE45_12655 [oppD], PSE45_13295 [oppD], PSE45_20390 [oppD], PSE45_22740 [oppD], PSE45_02090 [oppF], PSE45_08745 [oppF], PSE45_11825 [oppF], PSE45_12660 [oppF], PSE45_13300 [oppF], PSE45_20385 [oppF], PSE45_22735 [oppF]).
  beta-Lactam antibiotics activates PSE45_23105 [blaR1]/PSE45_27345 [blaR1].
  PSE45_23105 [blaR1]/PSE45_27345 [blaR1] inhibits PSE45_14230 [blaI]/PSE45_27340 [blaI].
  PSE45_02730 [oppA] group indirectly activates PSE45_22405 [nagZ].
  PSE45_22405 [nagZ] indirectly inhibits PSE45_14230 [blaI]/PSE45_27340 [blaI].

## Genes
  PSE45_22405: glycoside hydrolase family 3 N-terminal domain-containing protein [K01207; EC 3.2.1.52]
  PSE45_02730: peptide ABC transporter substrate-binding protein [K15580]
  PSE45_02745: peptide ABC transporter substrate-binding protein [K15580]
  PSE45_02750: peptide ABC transporter substrate-binding protein [K15580]
  PSE45_02755: peptide ABC transporter substrate-binding protein [K15580]
  PSE45_04295: peptide ABC transporter substrate-binding protein [K15580]
  PSE45_09785: peptide ABC transporter substrate-binding protein [K15580]
  PSE45_11805: peptide ABC transporter substrate-binding protein [K15580]
  PSE45_12640: peptide ABC transporter substrate-binding protein [K15580]
  PSE45_13305: peptide ABC transporter substrate-binding protein [K15580]
  PSE45_15640: peptide ABC transporter substrate-binding protein [K15580]
  PSE45_20380: peptide ABC transporter substrate-binding protein [K15580]
  PSE45_20450: peptide ABC transporter substrate-binding protein [K15580]
  PSE45_21370: peptide ABC transporter substrate-binding protein [K15580]
  PSE45_21650: peptide ABC transporter substrate-binding protein [K15580]
  PSE45_21980: peptide ABC transporter substrate-binding protein [K15580]
  PSE45_22730: peptide ABC transporter substrate-binding protein [K15580]
  PSE45_24645: peptide ABC transporter substrate-binding protein [K15580]
  PSE45_08730: ABC transporter permease [K15581]
  PSE45_11810: ABC transporter permease [K15581]
  PSE45_12645: ABC transporter permease [K15581]
  PSE45_13285: ABC transporter permease [K15581]
  PSE45_20400: ABC transporter permease [K15581]
  PSE45_22750: ABC transporter permease [K15581]
  PSE45_08735: ABC transporter permease [K15582]
  PSE45_11815: ABC transporter permease [K15582]
  PSE45_12650: ABC transporter permease [K15582]
  PSE45_13290: ABC transporter permease [K15582]
  PSE45_20395: ABC transporter permease [K15582]
  PSE45_22745: ABC transporter permease [K15582]
  PSE45_02090: ABC transporter ATP-binding protein [K10823]
  PSE45_08740: ABC transporter ATP-binding protein [K15583]
  PSE45_11820: ABC transporter ATP-binding protein [K15583]
  PSE45_12655: ABC transporter ATP-binding protein [K15583]
  PSE45_13295: ABC transporter ATP-binding protein [K15583]
  PSE45_20390: ABC transporter ATP-binding protein [K15583]
  PSE45_22740: ABC transporter ATP-binding protein [K15583]
  PSE45_08745: ATP-binding cassette domain-containing protein [K10823]
  PSE45_11825: ATP-binding cassette domain-containing protein [K10823]
  PSE45_12660: ATP-binding cassette domain-containing protein [K10823]
  PSE45_13300: ATP-binding cassette domain-containing protein [K10823]
  PSE45_20385: ABC transporter ATP-binding protein [K10823]
  PSE45_22735: dipeptide ABC transporter ATP-binding protein [K10823]
  PSE45_23105: M56 family metallopeptidase [K02172]
  PSE45_27345: M56 family metallopeptidase [K02172]
  PSE45_14230: BlaI/MecI/CopY family transcriptional regulator [K02171]
  PSE45_27340: BlaI/MecI/CopY family transcriptional regulator [K02171]
  PSE45_06855: efflux RND transporter periplasmic adaptor subunit [K03585]
  PSE45_07725: efflux RND transporter periplasmic adaptor subunit [K03585]
  PSE45_12520: efflux RND transporter periplasmic adaptor subunit [K03585]
  PSE45_13900: efflux RND transporter periplasmic adaptor subunit [K03585]
  PSE45_15200: efflux RND transporter periplasmic adaptor subunit [K03585]
  PSE45_23665: efflux RND transporter periplasmic adaptor subunit [K03585]
  PSE45_26260: efflux RND transporter periplasmic adaptor subunit [K03585]
  PSE45_07730: efflux RND transporter permease subunit [K18138]
  PSE45_12525: efflux RND transporter permease subunit [K18138]
  PSE45_15205: efflux RND transporter permease subunit [K18138]
  PSE45_23660: efflux RND transporter permease subunit [K18138]
  PSE45_26255: efflux RND transporter permease subunit [K18138]
  PSE45_19715: ABC transporter ATP-binding protein [K18104; EC 7.6.2.2]
  PSE45_19510: transglycosylase domain-containing protein [K05366; EC 2.4.99.28, 3.4.16.4]
  PSE45_20165: PBP1A family penicillin-binding protein [K12555; EC 2.4.99.28, 3.4.16.4]
